Kalax.0482s0021 targets
Kalanchoe marnieriana, PlantRegMap

Method: promoter scan with the factor's binding motif, no further support

Genes with the motif in their promoter (622):
Kalax.0294s0030, Kalax.0004s0036, Kalax.0114s0080, Kalax.0223s0013, Kalax.0473s0023, Kalax.1091s0012, Kalax.0018s0164, Kalax.0039s0117, Kalax.0322s0014, Kalax.0744s0005, Kalax.0039s0109, Kalax.0108s0060, Kalax.1078s0002, Kalax.0761s0009, Kalax.0034s0182, Kalax.0169s0014, Kalax.0002s0005, Kalax.0641s0010, Kalax.0024s0146, Kalax.0181s0073, Kalax.0277s0019, Kalax.0253s0008, Kalax.0111s0028, Kalax.0371s0055, Kalax.0206s0018,
Kalax.0264s0003, Kalax.0492s0017, Kalax.0363s0026, Kalax.0785s0009, Kalax.0460s0006, Kalax.0007s0086, Kalax.0195s0067, Kalax.0377s0015, Kalax.0236s0039, Kalax.0360s0052, Kalax.0172s0050, Kalax.1143s0007, Kalax.0004s0192, Kalax.0020s0049, Kalax.0003s0027, Kalax.0720s0013, Kalax.1031s0018, Kalax.0004s0058, Kalax.0004s0007, Kalax.0454s0019, Kalax.0306s0017, Kalax.0177s0009, Kalax.0983s0007, Kalax.0145s0031, Kalax.0397s0008,
Kalax.0028s0063, Kalax.0073s0064, Kalax.0102s0091, Kalax.0124s0026, Kalax.0662s0013, Kalax.0319s0051, Kalax.0172s0029, Kalax.0018s0029, Kalax.0692s0008, Kalax.0108s0055, Kalax.0226s0031, Kalax.0429s0023, Kalax.2175s0001, Kalax.0514s0016, Kalax.0385s0020, Kalax.0492s0016, Kalax.0050s0018, Kalax.0145s0028, Kalax.0095s0034, Kalax.0654s0010, Kalax.1263s0002, Kalax.0529s0024, Kalax.0276s0038, Kalax.0277s0009, Kalax.0082s0007,
Kalax.0225s0011, Kalax.0382s0001, Kalax.1073s0003, Kalax.0089s0022, Kalax.0385s0012, Kalax.0226s0016, Kalax.0132s0048, Kalax.0696s0021, Kalax.0449s0017, Kalax.0781s0021, Kalax.0100s0105, Kalax.0388s0043, Kalax.0022s0179, Kalax.0317s0022, Kalax.0481s0010, Kalax.0676s0011, Kalax.0007s0225, Kalax.0463s0001, Kalax.0202s0056, Kalax.0231s0003, Kalax.0178s0007, Kalax.0137s0025, Kalax.1001s0003, Kalax.0210s0052, Kalax.0448s0010,
Kalax.0793s0002, Kalax.0507s0013, Kalax.0364s0013, Kalax.0004s0130, Kalax.0238s0058, Kalax.0034s0044, Kalax.0047s0119, Kalax.0356s0029, Kalax.0476s0019, Kalax.0004s0139, Kalax.0009s0130, Kalax.1200s0014, Kalax.0296s0005, Kalax.0018s0165, Kalax.0087s0012, Kalax.1572s0001, Kalax.0461s0027, Kalax.0049s0054, Kalax.0137s0007, Kalax.0222s0016, Kalax.0201s0056, Kalax.1540s0003, Kalax.1294s0005, Kalax.0124s0027, Kalax.0145s0033,
Kalax.0487s0008, Kalax.0927s0002, Kalax.1294s0006, Kalax.1627s0002, Kalax.0125s0061, Kalax.0003s0222, Kalax.0638s0002, Kalax.0047s0061, Kalax.0016s0207, Kalax.0052s0133, Kalax.0549s0038, Kalax.0051s0081, Kalax.0321s0014, Kalax.1464s0002, Kalax.0196s0099, Kalax.0381s0025, Kalax.0039s0082, Kalax.0283s0004, Kalax.0334s0004, Kalax.0341s0043, Kalax.1032s0003, Kalax.0472s0001, Kalax.0363s0033, Kalax.0014s0168, Kalax.0538s0017,
Kalax.0503s0017, Kalax.0287s0002, Kalax.0377s0008, Kalax.0524s0002, Kalax.0009s0055, Kalax.0122s0021, Kalax.0833s0011, Kalax.0270s0046, Kalax.0274s0035, Kalax.1139s0005, Kalax.0414s0013, Kalax.0608s0031, Kalax.1284s0006, Kalax.0249s0001, Kalax.0063s0083, Kalax.0324s0035, Kalax.0007s0209, Kalax.0376s0025, Kalax.0518s0007, Kalax.0002s0218, Kalax.0683s0013, Kalax.0015s0175, Kalax.0242s0020, Kalax.0040s0088, Kalax.0319s0009,
Kalax.0132s0089, Kalax.0440s0010, Kalax.0178s0089, Kalax.0127s0009, Kalax.0404s0017, Kalax.0577s0014, Kalax.0121s0009, Kalax.0253s0020, Kalax.0369s0025, Kalax.0128s0072, Kalax.0181s0072, Kalax.0439s0033, Kalax.0007s0182, Kalax.0079s0025, Kalax.0099s0002, Kalax.0022s0135, Kalax.0072s0073, Kalax.0102s0012, Kalax.0238s0075, Kalax.0046s0005, Kalax.1143s0006, Kalax.0877s0006, Kalax.0305s0031, Kalax.0622s0009, Kalax.0228s0031,
Kalax.0418s0015, Kalax.0002s0248, Kalax.0001s0087, Kalax.0384s0023, Kalax.0110s0048, Kalax.0484s0008, Kalax.0646s0026, Kalax.0258s0002, Kalax.0482s0021, Kalax.0385s0021, Kalax.0159s0051, Kalax.0198s0039, Kalax.0647s0004, Kalax.0039s0187, Kalax.0222s0027, Kalax.0205s0069, Kalax.0632s0015, Kalax.0302s0050, Kalax.0316s0012, Kalax.0140s0020, Kalax.0654s0005, Kalax.1707s0001, Kalax.0218s0008, Kalax.0608s0024, Kalax.0092s0071,
Kalax.0031s0028, Kalax.1729s0002, Kalax.0136s0131, Kalax.0206s0019, Kalax.0432s0014, Kalax.0833s0016, Kalax.0686s0005, Kalax.0785s0011, Kalax.0559s0023, Kalax.0032s0129, Kalax.1297s0009, Kalax.0072s0058, Kalax.0048s0010, Kalax.0179s0009, Kalax.1674s0003, Kalax.0043s0078, Kalax.0132s0059, Kalax.0925s0014, Kalax.0042s0077, Kalax.0210s0010, Kalax.0497s0008, Kalax.1140s0001, Kalax.0478s0034, Kalax.1153s0010, Kalax.0636s0009,
Kalax.0029s0063, Kalax.0020s0072, Kalax.0026s0041, Kalax.1227s0002, Kalax.0567s0024, Kalax.0195s0009, Kalax.0230s0034, Kalax.0007s0208, Kalax.0035s0105, Kalax.0222s0028, Kalax.0039s0176, Kalax.0752s0030, Kalax.0422s0018, Kalax.0636s0014, Kalax.0006s0150, Kalax.0314s0035, Kalax.0167s0028, Kalax.0030s0030, Kalax.0327s0041, Kalax.0002s0202, Kalax.0915s0007, Kalax.0038s0154, Kalax.0083s0035, Kalax.0003s0163, Kalax.0077s0014,
Kalax.0003s0162, Kalax.0337s0004, Kalax.0608s0039, Kalax.0836s0007, Kalax.1727s0003, Kalax.0751s0011, Kalax.0085s0078, Kalax.0071s0011, Kalax.0245s0004, Kalax.1193s0011, Kalax.0490s0028, Kalax.0554s0020, Kalax.0282s0028, Kalax.0173s0056, Kalax.0351s0042, Kalax.0314s0009, Kalax.0039s0025, Kalax.0573s0014, Kalax.0734s0005, Kalax.0030s0021, Kalax.1935s0002, Kalax.0503s0012, Kalax.0647s0002, Kalax.0272s0038, Kalax.0022s0099,
Kalax.0007s0215, Kalax.0524s0009, Kalax.0325s0008, Kalax.0469s0024, Kalax.0160s0056, Kalax.0730s0003, Kalax.0060s0068, Kalax.0001s0142, Kalax.1041s0010, Kalax.0244s0019, Kalax.0026s0002, Kalax.0196s0050, Kalax.0136s0129, Kalax.0123s0040, Kalax.0172s0012, Kalax.0852s0001, Kalax.0203s0038, Kalax.0263s0010, Kalax.1352s0001, Kalax.0054s0096, Kalax.0033s0021, Kalax.0995s0002, Kalax.0009s0108, Kalax.0039s0103, Kalax.0402s0026,
Kalax.0044s0159, Kalax.0077s0057, Kalax.0601s0010, Kalax.0197s0019, Kalax.0144s0010, Kalax.0432s0023, Kalax.0259s0023, Kalax.0870s0005, Kalax.0205s0026, Kalax.0722s0022, Kalax.0970s0003, Kalax.0284s0040, Kalax.0336s0007, Kalax.0169s0004, Kalax.0012s0172, Kalax.0833s0019, Kalax.0057s0106, Kalax.0010s0033, Kalax.0006s0078, Kalax.0100s0015, Kalax.0467s0007, Kalax.0377s0029, Kalax.0125s0060, Kalax.1471s0002, Kalax.0064s0022,
Kalax.0002s0073, Kalax.0181s0015, Kalax.0002s0085, Kalax.0206s0039, Kalax.0837s0015, Kalax.0365s0002, Kalax.0640s0012, Kalax.0086s0055, Kalax.0250s0006, Kalax.0875s0009, Kalax.0052s0112, Kalax.0522s0004, Kalax.0041s0109, Kalax.0385s0013, Kalax.1924s0001, Kalax.0114s0110, Kalax.0115s0083, Kalax.0002s0320, Kalax.0444s0008, Kalax.0439s0054, Kalax.0003s0226, Kalax.0199s0048, Kalax.0917s0004, Kalax.0727s0003, Kalax.0126s0024,
Kalax.0609s0006, Kalax.1117s0010, Kalax.1143s0003, Kalax.0470s0028, Kalax.0565s0021, Kalax.0088s0064, Kalax.0085s0012, Kalax.0060s0150, Kalax.0123s0050, Kalax.0091s0095, Kalax.0487s0024, Kalax.0400s0022, Kalax.0012s0251, Kalax.0306s0026, Kalax.0066s0097, Kalax.0499s0016, Kalax.0115s0050, Kalax.0811s0007, Kalax.0673s0009, Kalax.0016s0145, Kalax.0024s0059, Kalax.0998s0010, Kalax.0002s0280, Kalax.0872s0015, Kalax.0016s0005,
Kalax.0310s0017, Kalax.0414s0033, Kalax.1065s0002, Kalax.0406s0010, Kalax.0093s0031, Kalax.0366s0031, Kalax.0213s0025, Kalax.0057s0070, Kalax.0267s0063, Kalax.0066s0037, Kalax.0016s0137, Kalax.0540s0011, Kalax.0039s0178, Kalax.0038s0137, Kalax.0232s0005, Kalax.0594s0003, Kalax.0906s0014, Kalax.0476s0010, Kalax.0045s0047, Kalax.0018s0020, Kalax.0038s0168, Kalax.0140s0049, Kalax.1382s0002, Kalax.1062s0005, Kalax.1029s0002,
Kalax.0068s0099, Kalax.0545s0027, Kalax.0005s0138, Kalax.0622s0007, Kalax.0540s0005, Kalax.0073s0066, Kalax.0130s0051, Kalax.0136s0130, Kalax.0773s0003, Kalax.0044s0041, Kalax.0159s0027, Kalax.0406s0001, Kalax.0018s0145, Kalax.0303s0049, Kalax.0108s0017, Kalax.0726s0013, Kalax.1462s0003, Kalax.0634s0019, Kalax.0089s0059, Kalax.0390s0013, Kalax.0048s0066, Kalax.0006s0133, Kalax.0064s0013, Kalax.0014s0040, Kalax.0026s0084,
Kalax.0145s0038, Kalax.0241s0032, Kalax.0889s0016, Kalax.0670s0012, Kalax.1753s0001, Kalax.0222s0029, Kalax.0104s0076, Kalax.0725s0013, Kalax.0300s0038, Kalax.0255s0045, Kalax.0060s0082, Kalax.0067s0068, Kalax.0522s0011, Kalax.0703s0006, Kalax.1285s0005, Kalax.0574s0031, Kalax.0818s0007, Kalax.1278s0004, Kalax.0130s0071, Kalax.0002s0249, Kalax.0019s0082, Kalax.0857s0007, Kalax.0361s0018, Kalax.0004s0254, Kalax.0711s0025,
Kalax.0730s0005, Kalax.0805s0020, Kalax.0443s0013, Kalax.0472s0017, Kalax.0001s0172, Kalax.0038s0055, Kalax.1165s0001, Kalax.0032s0127, Kalax.0317s0019, Kalax.0317s0037, Kalax.0748s0011, Kalax.0847s0001, Kalax.0085s0018, Kalax.0243s0044, Kalax.0022s0119, Kalax.0092s0057, Kalax.0418s0032, Kalax.0153s0013, Kalax.0312s0010, Kalax.1612s0004, Kalax.0411s0016, Kalax.0017s0049, Kalax.0036s0007, Kalax.0356s0003, Kalax.0114s0094,
Kalax.0112s0035, Kalax.0721s0012, Kalax.0487s0010, Kalax.0397s0010, Kalax.0410s0002, Kalax.0073s0068, Kalax.0360s0048, Kalax.0297s0026, Kalax.2178s0001, Kalax.0246s0025, Kalax.0810s0008, Kalax.0292s0042, Kalax.0043s0017, Kalax.0010s0264, Kalax.0724s0021, Kalax.0012s0012, Kalax.0118s0044, Kalax.0296s0001, Kalax.0407s0012, Kalax.0107s0030, Kalax.1154s0006, Kalax.0024s0094, Kalax.0097s0043, Kalax.0189s0069, Kalax.0116s0043,
Kalax.0061s0050, Kalax.0072s0081, Kalax.0020s0159, Kalax.0117s0093, Kalax.0146s0047, Kalax.1034s0004, Kalax.0517s0015, Kalax.0662s0009, Kalax.0722s0020, Kalax.0245s0007, Kalax.2144s0001, Kalax.0330s0041, Kalax.0608s0028, Kalax.0031s0027, Kalax.1032s0002, Kalax.0285s0034, Kalax.0003s0257, Kalax.0035s0059, Kalax.0156s0001, Kalax.0004s0112, Kalax.0602s0021, Kalax.0233s0004, Kalax.0157s0041, Kalax.0293s0005, Kalax.0119s0011,
Kalax.0347s0009, Kalax.0100s0098, Kalax.0025s0083, Kalax.1353s0001, Kalax.0062s0088, Kalax.0053s0023, Kalax.0476s0027, Kalax.0052s0102, Kalax.0051s0075, Kalax.0011s0117, Kalax.0873s0014, Kalax.0759s0014, Kalax.0793s0012, Kalax.0341s0050, Kalax.0008s0030, Kalax.0014s0049, Kalax.0793s0013, Kalax.0143s0011, Kalax.0698s0020, Kalax.0875s0001, Kalax.0030s0032, Kalax.0005s0260, Kalax.0593s0009, Kalax.0439s0042, Kalax.0303s0011,
Kalax.0067s0033, Kalax.0943s0018, Kalax.1326s0002, Kalax.0010s0114, Kalax.0409s0007, Kalax.0013s0185, Kalax.0889s0012, Kalax.0022s0094, Kalax.0041s0099, Kalax.0217s0073, Kalax.0192s0035, Kalax.0182s0036, Kalax.0905s0014, Kalax.0722s0010, Kalax.0833s0007, Kalax.0413s0013, Kalax.0380s0027, Kalax.0129s0039, Kalax.0002s0137, Kalax.0151s0054, Kalax.0482s0007, Kalax.0217s0065, Kalax.0089s0023, Kalax.0177s0047, Kalax.0303s0013,
Kalax.0016s0186, Kalax.0040s0082, Kalax.0039s0184, Kalax.0310s0007, Kalax.0082s0034, Kalax.0809s0008, Kalax.0869s0006, Kalax.0020s0161, Kalax.0009s0100, Kalax.0599s0005, Kalax.0245s0020, Kalax.0046s0021, Kalax.0143s0012, Kalax.0007s0211, Kalax.0004s0056, Kalax.0464s0036, Kalax.0182s0005, Kalax.0020s0075, Kalax.0278s0003, Kalax.0293s0041, Kalax.0225s0066, Kalax.0035s0081
